Organism: Digitaria exilis
Source: MapMan bin assignment (PLAZA 5.0)

Genes assigned to this bin (3):
- Dexi3B01G0022350
- Dexi5A01G0032020
- Dexi5B01G0032260

MapMan bin: Protein homeostasis > ubiquitin-proteasome system > ubiquitin-fold protein conjugation > ubiquitin conjugation (ubiquitylation) > polyubiquitination > Ubc13-Uev1 conjugating E2 complex > component Ubc13
Identifier: 19.2.2.1.5.1.1
Parent bin: Protein homeostasis > ubiquitin-proteasome system > ubiquitin-fold protein conjugation > ubiquitin conjugation (ubiquitylation) > polyubiquitination > Ubc13-Uev1 conjugating E2 complex
